Phosphatidylethanolamine biosynthesis in Chimaeribacter arupi

Class: Phospholipid metabolism. Proteins placed by automatic annotation (unreviewed entries).

Sub-pathway: phosphatidylethanolamine from CDP-diacylglycerol
Step 2 of 2: phosphatidylserine decarboxylase (EC 4.1.1.65). Genes: psd (CYR34_19725, A0A2N5EHX7)
  a 1,2-diacyl-sn-glycero-3-phospho-L-serine + H(+) = a 1,2-diacyl-sn-glycero-3-phosphoethanolamine + CO2 [RHEA:20828]
